Vitamin B12 metabolism in Clostridioides difficile ERR1204032
Subsystem of AGORA2 Clostridioides difficile ERR1204032, a genome-scale metabolic model of Clostridioides difficile ERR1204032, version 2.01. It holds 24 reactions and 11 genes.

1. adenosylcobyric acid synthase (glutamine-hydrolysing) (ADCYRS), EC 6.3.5.10
   Adenosyl cobyrinate diamide + 4 ATP + 4 L-glutamine + 4 Water -> adenosyl-cobyric acid + 4 ADP + 4 L-glutamate + 4 proton + 4 hydrogenphosphate  (cytosol)
   Genes: ERR1204032.contigs.RAST.CDS.1322

2. adenosylcobinamide-phosphate synthase (ADCPS1), EC 6.3.1.10
   adenosyl-cobyric acid + 1-Aminopropan-2-ol + ATP -> Adenosyl cobinamide + ADP + proton + hydrogenphosphate  (cytosol)
   Genes: ERR1204032.contigs.RAST.CDS.1324

3. Adenosyl cobinamide kinase (ADOCBIK), EC 2.7.1.156
   Adenosyl cobinamide + ATP -> Adenosyl cobinamide phosphate + ADP + proton  (cytosol)
   Genes: ERR1204032.contigs.RAST.CDS.1319

4. Adenosyl cobinamide phosphate guanyltransferase (ACBIPGT), EC 2.7.1.156
   Adenosyl cobinamide phosphate + GTP + proton -> Adenosine-GDP-cobinamide + Diphosphate  (cytosol)
   Genes: ERR1204032.contigs.RAST.CDS.1319

5. Adenosylcobalamin 5-phosphate synthase (ADOCBLS), EC 3.1.3.73
   Adenosine-GDP-cobinamide + N1-(alpha-D-ribosyl)-5,6-dimethylbenzimidazole -> Adenosylcobalamin + GMP + proton  (cytosol)
   Genes: ERR1204032.contigs.RAST.CDS.1320

6. Adenosyl cobinamide kinase (GTP) (ADOCBIK2), EC 2.7.1.156
   Adenosyl cobinamide + GTP -> Adenosyl cobinamide phosphate + GDP + proton  (cytosol)
   Genes: ERR1204032.contigs.RAST.CDS.1319

7. Cobinamide adenyltransferase (CBIAT), EC 2.5.1.17
   ATP + Cobinamide + proton <-> Adenosyl cobinamide + triphosphate(5-)  (cytosol)

8. adenosylcobinamide-phosphate synthase (ADCPS2), EC 6.3.1.10
   adenosyl-cobyric acid + D-1-Aminopropan-2-ol O-phosphate + ATP -> Adenosyl cobinamide phosphate + ADP + proton + hydrogenphosphate  (cytosol)
   Genes: ERR1204032.contigs.RAST.CDS.1324

9. precorrin-2 C20-methyltransferase (CPC2MT), EC 2.1.1.130
   S-Adenosyl-L-methionine + cobalt-precorrin 2 -> S-Adenosyl-L-homocysteine + cobalt-precorrin 3 + proton  (cytosol)
   Genes: ERR1204032.contigs.RAST.CDS.1335

10. S adenosyl L methionine precorrin 1 C methyltransferase (P1CM)
   S-Adenosyl-L-methionine + Precorrin 1 <-> S-Adenosyl-L-homocysteine + dihydrosirohydrochlorin  (cytosol)
   Genes: ERR1204032.contigs.RAST.CDS.1337

11. S adenosyl L methionine uroporphyrinogen III C methyltransferase (UPP3MT3)
   S-Adenosyl-L-methionine + Uroporphyrinogen III <-> S-Adenosyl-L-homocysteine + proton + Precorrin 1  (cytosol)
   Genes: ERR1204032.contigs.RAST.CDS.1337

12. precorrin-2 C20-methyltransferase (PC20M), EC 2.1.1.130
   S-Adenosyl-L-methionine + dihydrosirohydrochlorin -> S-Adenosyl-L-homocysteine + proton + Precorrin 3 A  (cytosol)
   Genes: ERR1204032.contigs.RAST.CDS.1335

13. sirohydrochlorin dehydrogenase (NAD) (SHCHD2), EC 1.3.1.76, 2.1.1.107
   dihydrosirohydrochlorin + Nicotinamide adenine dinucleotide -> proton + Nicotinamide adenine dinucleotide - reduced + sirohydrochlorin  (cytosol)

14. sirohydrochlorin ferrochelatase (SHCHF), EC 2.1.1.107, 1.3.1.76, 4.99.1.4
   Fe2+ + sirohydrochlorin -> 3 proton + Siroheme  (cytosol)

15. precorrin-3B C17-methyltransferase (CPC3MT), EC 2.1.1.131
   S-Adenosyl-L-methionine + cobalt-precorrin 3 -> S-Adenosyl-L-homocysteine + cobalt-precorrin 4  (cytosol)
   Genes: ERR1204032.contigs.RAST.CDS.1333

16. precorrin-4 C11-methyltransferase (CPC4MT), EC 2.1.1.133
   S-Adenosyl-L-methionine + cobalt-precorrin 4 -> S-Adenosyl-L-homocysteine + cobalt-precorrin 5 + proton  (cytosol)
   Genes: ERR1204032.contigs.RAST.CDS.1331

17. precorrin-8X methylmutase (CPC8MM), EC 5.4.1.2
   cobalt-precorrin 8 <-> Cobyrinate  (cytosol)
   Genes: ERR1204032.contigs.RAST.CDS.1327

18. Oxygen Independent coproporphyrinogen-III oxidase (CPPPGO2), EC 1.3.99.22
   2 S-Adenosyl-L-methionine + Coproporphyrinogen III -> 2 Carbon dioxide + 2 5-Deoxyadenosine + 2 L-methionine + Protoporphyrinogen IX  (cytosol)

19. protoporphyrinogen oxidase (anaerobic) (PPPGO3), EC 1.3.3.4
   3 Fumarate + Protoporphyrinogen IX -> Protoporphyrin + 3 Succinate  (cytosol)

20. precorrin-3B C17-methyltransferase (PC17M), EC 2.1.1.131
   S-Adenosyl-L-methionine + Precorrin 3B -> S-Adenosyl-L-homocysteine + 3 proton + Precorrin 4  (cytosol)
   Genes: ERR1204032.contigs.RAST.CDS.1333

21. precorrin-4 C11-methyltransferase (PC11M), EC 2.1.1.133
   S-Adenosyl-L-methionine + Precorrin 4 -> S-Adenosyl-L-homocysteine + proton + Precorrin 5  (cytosol)
   Genes: ERR1204032.contigs.RAST.CDS.1331

22. precorrin-8X methylmutase (PC8XM), EC 5.4.1.2
   proton + Precorrin 8 -> Hydrogenobyrinate  (cytosol)
   Genes: ERR1204032.contigs.RAST.CDS.1327

23. alpha-ribazole 5-phosphate phosphatase (RZ5PP), EC 3.1.3.-
   N1-(5-Phospho-alpha-D-ribosyl)-5,6-dimethylbenzimidazole + Water -> hydrogenphosphate + N1-(alpha-D-ribosyl)-5,6-dimethylbenzimidazole  (cytosol)
   Genes: ERR1204032.contigs.RAST.CDS.1321

24. threonine-phosphate decarboxylase (THRPD), EC 4.1.1.81
   proton + L-Threonine O-3-phosphate -> D-1-Aminopropan-2-ol O-phosphate + Carbon dioxide  (cytosol)
   Genes: ERR1204032.contigs.RAST.CDS.1325

Genes: ERR1204032.contigs.RAST.CDS.1319, ERR1204032.contigs.RAST.CDS.1324, ERR1204032.contigs.RAST.CDS.1322, ERR1204032.contigs.RAST.CDS.1320, ERR1204032.contigs.RAST.CDS.1335, ERR1204032.contigs.RAST.CDS.1333, ERR1204032.contigs.RAST.CDS.1331, ERR1204032.contigs.RAST.CDS.1327, ERR1204032.contigs.RAST.CDS.1337, ERR1204032.contigs.RAST.CDS.1321, ERR1204032.contigs.RAST.CDS.1325